Alanine, aspartate and glutamate metabolism in Actinosynnema pretiosum
Subsystem of ATCC31280 (hongzhonglu/AlphaGEM), a genome-scale metabolic model of Actinosynnema pretiosum. It holds 12 reactions and 19 genes.

1. N-Acetyl-L-aspartate amidohydrolase, EC 3.5.1.15
   H2O + N-Acetyl-L-aspartate <=> L-Aspartate + Acetate  (cytosol)
   Genes: 42197.4.peg.992

2. L-Aspartic acid:oxygen oxidoreductase (deaminating), EC 1.4.3.16, 1.4.3.2
   H2O + L-Aspartate + O2 => NH3 + H2O2 + Oxaloacetate  (cytosol)
   Genes: 42197.4.peg.5822

3. L-Aspartate:2-oxoglutarate aminotransferase, EC 2.6.1.1
   L-Aspartate + 2-Oxoglutarate <=> L-Glutamate + Oxaloacetate  (cytosol)
   Genes: 42197.4.peg.6745

4. L-Glutamate:NAD+ oxidoreductase (deaminating), EC 1.4.1.2, 1.4.1.3, 1.4.1.4
   H2O + NAD + L-Glutamate <=> H+ + NH3 + NADH + 2-Oxoglutarate  (cytosol)
   Genes: 42197.4.peg.1104

5. L-Glutamate:NADP+ oxidoreductase (transaminating), EC 1.4.1.13
   NADP + 2 L-Glutamate <=> H+ + NADPH + 2-Oxoglutarate + L-Glutamine  (cytosol)
   Genes: 42197.4.peg.5785 and (42197.4.peg.3905 or 42197.4.peg.5786 or 42197.4.peg.5289)

6. L-aspartate:L-glutamine amido-ligase (AMP-forming), EC 6.3.5.4
   H2O + L-Aspartate + ATP + L-Glutamine => PPi + 2 H+ + AMP + L-Glutamate + L-Asparagine  (cytosol)
   Genes: 42197.4.peg.3180 or 42197.4.peg.1358

7. L glutamate 1 carboxy lyase 4 aminobutanoate forming, EC 4.1.1.15
   H+ + L-Glutamate => CO2 + GABA  (cytosol)
   Genes: 42197.4.peg.4406 or 42197.4.peg.5744

8. L-Glutamine amidohydrolase, EC 3.5.1.2, 3.5.1.38, 6.3.5.4
   H2O + L-Glutamine => NH3 + L-Glutamate  (cytosol)
   Genes: 42197.4.peg.892

9. L-Citrulline:L-aspartate ligase (AMP-forming), EC 6.3.4.5
   L-Aspartate + ATP + Citrulline <=> PPi + 2 H+ + AMP + L-Argininosuccinate  (cytosol)
   Genes: 42197.4.peg.2127 or 42197.4.peg.5636

10. 2 Nomega L argininosuccinate arginine lyase fumarate forming, EC 4.3.2.1
   L-Argininosuccinate <=> Fumarate + L-Arginine  (cytosol)
   Genes: 42197.4.peg.5635 or 42197.4.peg.4624

11. Carbon dioxide ammonia ligase ADP forming carbamate phosphorylating, EC 6.3.4.16, 6.3.4.16-
   H2O + 2 ATP + CO2 + NH3 <=> 3 H+ + 2 ADP + Phosphate + Carbamoylphosphate  (cytosol)
   Genes: 42197.4.peg.5621

12. L-Alanine:NAD+ oxidoreductase (deaminating), EC 1.4.1.1
   H2O + NAD + L-Alanine <=> H+ + NH3 + Pyruvate + NADH  (cytosol)
   Genes: 42197.4.peg.6360